Vesicle trafficking > post-Golgi trafficking > vesicle tethering > RAB5-RAB7-dependent pathway > MON1-CCZ1 RAB7 nucleotide exchange factor complex > component CCZ1
Spirodela polyrhiza, MapMan bin assignment (PLAZA 5.0)

Identifier: 22.3.4.5.5.2
Parent bin: Vesicle trafficking > post-Golgi trafficking > vesicle tethering > RAB5-RAB7-dependent pathway > MON1-CCZ1 RAB7 nucleotide exchange factor complex

Genes assigned to this bin (1):
- Spipo15G0037100
